MapMan bin: RNA processing > RNA 3'-end processing > mRNA polyadenylation > Cleavage and Polyadenylation Specificity Factor (CPSF) complex > component CPSF160/Yhh1
Species: Triticum aestivum
Database: MapMan bin assignment (PLAZA 5.0)
Identifier: 16.3.1.2.1
Parent bin: RNA processing > RNA 3'-end processing > mRNA polyadenylation > Cleavage and Polyadenylation Specificity Factor (CPSF) complex

Genes assigned to this bin (3):
- LOC123043369 (probable cleavage and polyadenylation specificity factor subunit 1)
- LOC123051226 (probable cleavage and polyadenylation specificity factor subunit 1)
- LOC123187189 (probable cleavage and polyadenylation specificity factor subunit 1)
